Lysine degradation in Lyngbya sp. PCC 8106
Subsystem of Lyngbya_sp__PCC_8106_net_KBase_model (jackmeersman/ComputationalBiologyResearch), a genome-scale metabolic model of Lyngbya sp. PCC 8106. It holds 3 reactions and 2 genes.
The model file names no subsystems; reactions are grouped by the subsystem or pathway that their identifiers have in BiGG, VMH, KEGG or MetaCyc, so a group may be only a fragment of its pathway.

reaction | equation | compartment | EC | gene rule | PMID
rxn02916_c0: 6-Amino-2-oxohexanoate cyclation | 2-Oxo-6-aminocaproate → H2O + H+ + delta1-Piperideine-2-carboxylate | cytosol_0 | - | unknown gene | -
rxn00314_c0: N2 D 1 carboxylethyl L lysine NADP oxidoreductase L lysine forming | H2O + NADP + Lysopine ⇌ NADPH + Pyruvate + L-Lysine + H+ | cytosol_0 | 1.5.1.16 | kb|g.761.peg.5320 | -
rxn00322_c0: L lysine carboxy lyase cadaverine forming | L-Lysine + H+ → CO2 + Cadaverine | cytosol_0 | 4.1.1.18 | kb|g.761.peg.293 | -

Genes: kb|g.761.peg.293, kb|g.761.peg.5320